D-alanine biosynthesis in Maribacter luteus

Class: Amino-acid biosynthesis. Proteins placed by automatic annotation (unreviewed entries).

Sub-pathway: D-alanine from L-alanine
Step 1 of 1: alanine racemase (EC 5.1.1.1). Genes: alr (GJ691_02825, A0A6I2MLR1)
  L-alanine = D-alanine [RHEA:20249]
